Organism: Musa acuminata
Source: MapMan bin assignment (PLAZA 5.0)

Genes assigned to this bin (1):
- Ma05_g14420

MapMan bin: Protein homeostasis > protein quality control > ER Quality Control (ERQC) machinery > calnexin/calreticulin chaperone system > UDP-glucose glycoprotein glucosyltransferase (UGGT)
Identifier: 19.1.1.1.2
Parent bin: Protein homeostasis > protein quality control > ER Quality Control (ERQC) machinery > calnexin/calreticulin chaperone system
